Coenzyme A biosynthesis in Acetobacter lovaniensis

Class: Cofactor biosynthesis. Proteins placed by automatic annotation (unreviewed entries).

Sub-pathway: CoA from (R)-pantothenate
Step 1 of 5: pantothenate kinase (EC 2.7.1.33). Genes: coaX (HNR55_001004, A0A841QDA4)
  (R)-pantothenate + ATP = (R)-4'-phosphopantothenate + ADP + H(+) [RHEA:16373]
Step 3 of 5: phosphopantothenoylcysteine decarboxylase (EC 4.1.1.36); phosphopantothenate--cysteine ligase (CTP) (EC 6.3.2.5). Genes: coaBC (HNR55_000053, A0A841QBB9)
  N-[(R)-4-phosphopantothenoyl]-L-cysteine + H(+) = (R)-4'-phosphopantetheine + CO2 [RHEA:16793]
  (R)-4'-phosphopantothenate + L-cysteine + CTP = N-[(R)-4-phosphopantothenoyl]-L-cysteine + CMP + diphosphate + H(+) [RHEA:19397]
Step 4 of 5: pantetheine-phosphate adenylyltransferase (EC 2.7.7.3). Genes: coaD (HNR55_001795, A0A841QGP0)
  (R)-4'-phosphopantetheine + ATP + H(+) = 3'-dephospho-CoA + diphosphate [RHEA:19801]
Step 5 of 5: dephospho-CoA kinase (EC 2.7.1.24). Genes: coaE (HNR55_000428, A0A841QCK8)
  3'-dephospho-CoA + ATP = ADP + CoA + H(+) [RHEA:18245]
